heparan sulfate biosynthesis in Fucus serratus
Subsystem of 16bestgem Fucus serratus MALE, a genome-scale metabolic model of Fucus serratus. It holds 5 reactions and 19 genes.

1. 2.4.1.223-RXN
   UDP-N-acetyl-α-D-glucosamine + a 3-O-[β-D-GlcA-(1→3)-β-D-Gal-(1→3)-β-D-Gal-(1→4)-β-D-Xyl]-[core protein] => a 3-O-[α-D-GlcNAc-(1→4)-β-D-GlcA-(1→3)-β-D-Gal-(1→3)-β-D-Gal-(1→4)-β-D-Xyl]-[core protein] + H+ + UDP  (cytosol)
   Genes: (F_serratus_M_contig2_5972_1) or (F_serratus_M_contig443_13509_1)

2. N-acetylglucosaminyl-proteoglycan 4-beta-glucuronosyltransferase (2.4.1.225-RXN)
   UDP-α-D-glucuronate + a 3-O-[α-D-GlcNAc-(1→4)-β-D-GlcA-(1→3)-β-D-Gal-(1→3)-β-D-Gal-(1→4)-β-D-Xyl]-[core protein] => H+ + a 3-O-[β-D-GlcA-(1→3)-α-D-GlcNAc-(1→4)-β-D-GlcA-(1→3)-β-D-Gal-(1→3)-β-D-Gal-(1→4)-β-D-Xyl]-[core protein] + UDP  (cytosol)
   Genes: (F_serratus_M_contig777_19021_1 and F_serratus_M_contig777_19020_1 and F_serratus_M_contig2011_6068_1 and F_serratus_M_contig2011_6069_1 and F_serratus_M_contig777_19019_1) or (F_serratus_M_contig3302_10607_1 and F_serratus_M_contig4913_14606_1) or (F_serratus_M_contig1714_4595_1) or (F_serratus_M_contig2_5972_1) or (F_serratus_M_contig1289_2134_1) or (F_serratus_M_contig1295_2171_1 and F_serratus_M_contig4191_12941_1) or (F_serratus_M_contig443_13509_1) or (F_serratus_M_contig3302_10607_1 and F_serratus_M_contig1289_2134_1 and F_serratus_M_contig1289_2133_1 and F_serratus_M_contig4913_14606_1) or (F_serratus_M_contig1295_2171_1 and F_serratus_M_contig1289_2133_1 and F_serratus_M_contig1289_2134_1 and F_serratus_M_contig3302_10607_1 and F_serratus_M_contig4191_12941_1 and F_serratus_M_contig4913_14606_1)

3. UDP-N-acetyl-D-glucosamine:beta-D-glucuronosyl-(1->4)-N-acetyl-alpha-D-glucosaminyl-proteoglycan 4-alpha-N-acetylglucosaminyltransferase (2.4.1.224-RXN)
   UDP-N-acetyl-α-D-glucosamine + a 3-O-[β-D-GlcA-(1→3)-α-D-GlcNAc-(1→4)-β-D-GlcA-(1→3)-β-D-Gal-(1→3)-β-D-Gal-(1→4)-β-D-Xyl]-[core protein] => a 3-O-[α-D-GlcNAc-(1→4)-β-D-GlcA-(1→3)-α-D-GlcNAc-(1→4)-β-D-GlcA-(1→3)-β-D-Gal-(1→3)-β-D-Gal-(1→4)-β-D-Xyl]-[core protein] + UDP + H+  (cytosol)
   Genes: (F_serratus_M_contig2_5972_1) or (F_serratus_M_contig443_13509_1) or (F_serratus_M_contig777_19021_1 and F_serratus_M_contig777_19020_1 and F_serratus_M_contig2011_6068_1 and F_serratus_M_contig2011_6069_1 and F_serratus_M_contig777_19019_1) or (F_serratus_M_contig1295_2171_1 and F_serratus_M_contig4191_12941_1) or (F_serratus_M_contig1714_4595_1) or (F_serratus_M_contig3302_10607_1 and F_serratus_M_contig1289_2134_1 and F_serratus_M_contig1289_2133_1 and F_serratus_M_contig4913_14606_1) or (F_serratus_M_contig1295_2171_1 and F_serratus_M_contig1289_2133_1 and F_serratus_M_contig1289_2134_1 and F_serratus_M_contig3302_10607_1 and F_serratus_M_contig4191_12941_1 and F_serratus_M_contig4913_14606_1) or (F_serratus_M_contig3302_10607_1 and F_serratus_M_contig4913_14606_1) or (F_serratus_M_contig1289_2134_1)

4. [heparan sulfate]-glucosamine N-sulfotransferase (HEPARITIN-SULFOTRANSFERASE-RXN)
   a deacetylated heparosan-[core protein] + 3'-phosphoadenylyl-sulfate => a heparan sulfate containing α-D-N-sulfoglucosamine + adenosine 3',5'-bisphosphate  (cytosol)
   Genes: F_serratus_M_contig631_17165_1

5. 3'-phosphoadenylyl-sulfate:[heparan sulfate]-glucosamine 3-sulfotransferase (2.8.2.29-RXN)
   a heparan sulfate containing α-D-N-sulfoglucosamine + 3'-phosphoadenylyl-sulfate => a [heparan sulfate] containing α-D-N-sulfoglucosamine 3-O-sulfate + adenosine 3',5'-bisphosphate + H+  (cytosol)
   Genes: (F_serratus_M_contig957_20905_1 and F_serratus_M_contig600_16653_1 and F_serratus_M_contig957_20903_1) or (F_serratus_M_contig120_1584_1)

Genes: F_serratus_M_contig2_5972_1, F_serratus_M_contig443_13509_1, F_serratus_M_contig777_19021_1, F_serratus_M_contig777_19020_1, F_serratus_M_contig2011_6068_1, F_serratus_M_contig2011_6069_1, F_serratus_M_contig777_19019_1, F_serratus_M_contig1295_2171_1, F_serratus_M_contig4191_12941_1, F_serratus_M_contig1714_4595_1, F_serratus_M_contig3302_10607_1, F_serratus_M_contig1289_2134_1, F_serratus_M_contig1289_2133_1, F_serratus_M_contig4913_14606_1, F_serratus_M_contig957_20905_1, F_serratus_M_contig600_16653_1, F_serratus_M_contig957_20903_1, F_serratus_M_contig120_1584_1, F_serratus_M_contig631_17165_1